EIF5A hypusination in Oceanodroma tethys

Class: Protein modification. Proteins placed by automatic annotation (unreviewed entries).

Member: deoxyhypusine monooxygenase (EC 1.14.99.29). Genes: Dohh (HYDTET_R13943, A0A7K9LZT8)
  [eIF5A protein]-deoxyhypusine + AH2 + O2 = [eIF5A protein]-hypusine + A + H2O [RHEA:14101]
